# Phenylpropanoid biosynthesis - Malus sylvestris (European crab apple)
KEGG pathway msyl00940
Organism: Malus sylvestris (European crab apple) (Eukaryotes > Plants > Eudicots > Rose family)
Projected from a reference pathway through KEGG orthologs, so not all of it need apply to this organism.
Class: Metabolism > Biosynthesis of other secondary metabolites

Phenylpropanoids are a group of plant secondary metabolites derived from phenylalanine and having a wide variety of functions both as structural and signaling molecules. Phenylalanine is first converted to cinnamic acid by deamination. It is followed by hydroxylation and frequent methylation to generate coumaric acid and other acids with a phenylpropane (C6-C3) unit. Reduction of the CoA-activated carboxyl groups of these acids results in the corresponding aldehydes and alcohols. The alcohols are called monolignols, the starting compounds for biosynthesis of lignin.

[Monolignol biosynthesis, phenylalanine/tyrosine => monolignol (module M00039, complete in this genome)]
Step 1: L-Phenylalanine => trans-Cinnamate. L-Phenylalanine <=> trans-Cinnamate + Ammonia (R00697, EC 4.3.1.24). Catalysed by phenylalanine ammonia-lyase: LOC126628842 (126628842), LOC126617791 (126617791), LOC126619686 (126619686), LOC126593024 (126593024).
Step 2: trans-Cinnamate => 4-Coumarate. trans-Cinnamate + [Reduced NADPH---hemoprotein reductase] + Oxygen <=> 4-Coumarate + [Oxidized NADPH---hemoprotein reductase] + H2O (R02253, EC 1.14.14.91). Catalysed by trans-cinnamate 4-monooxygenase: LOC126614664 (126614664), LOC126614665 (126614665), LOC126614666 (126614666), LOC126614668 (126614668), C4H (126589351).
Step 3: New starting compound: L-Tyrosine => 4-Coumarate. Reaction R00737. No gene is listed for this step.
Step 4: 4-Coumarate => p-Coumaroyl-CoA. ATP + 4-Coumarate + CoA <=> AMP + Diphosphate + p-Coumaroyl-CoA (R01616, EC 6.2.1.12). Catalysed by 4-coumarate--CoA ligase: 126599487, 126599488, 126625942, 126600049, 126611212, 126628593, 126589549, 126616581, 126596367, 126596716, ACOS5 (126597086), 126625355.
Step 5: p-Coumaroyl-CoA => 4-Hydroxycinnamyl aldehyde. 4-Hydroxycinnamyl aldehyde + CoA + NADP+ <=> p-Coumaroyl-CoA + NADPH + H+ (R01615, EC 1.2.1.44). Catalysed by cinnamoyl-CoA reductase: 126583119, 126611213.
Step 6: 4-Hydroxycinnamyl aldehyde => 4-Coumaryl alcohol. 4-Hydroxycinnamyl aldehyde + NADPH + H+ <=> 4-Coumaryl alcohol + NADP+ (R07437, EC 1.1.1.195). Catalysed by cinnamyl-alcohol dehydrogenase: 126610012, 126584608, 126585680, 126600595, 126612471, 126612472, 126629303, 126601235, 126602146, 126632221, 126605660, 126623362; cinnamyl-alcohol dehydrogenase: 126585155, 126587640, 126620715, 126624268, 126624292.
Step 7: From the product of step 4: p-Coumaroyl-CoA => 4-Coumaroylshikimate. p-Coumaroyl-CoA + Shikimate <=> CoA + 4-Coumaroylshikimate (R02416, EC 2.3.1.133). Catalysed by shikimate O-hydroxycinnamoyltransferase: 126583069, 126597764, 126609976, 126609977, 126585268, 126585269, 126587242, 126618503, GLC (126619181), 126606568, 126606570, 126606571, 126595200, 126595499, 126596354, 126596718, 126596720, SHT (126608600).
Step 8: 4-Coumaroylshikimate => 5-O-Caffeoylshikimic acid. 4-Coumaroylshikimate + [Reduced NADPH---hemoprotein reductase] + Oxygen <=> 5-O-Caffeoylshikimic acid + [Oxidized NADPH---hemoprotein reductase] + H2O (R06582, EC 1.14.14.96). Catalysed by 5-O-(4-coumaroyl)-D-quinate 3'-monooxygenase: 126599158, 126603427, 126631773, 126631775, 126605902.
Step 9: 5-O-Caffeoylshikimic acid => Caffeoyl-CoA. 5-O-Caffeoylshikimic acid + CoA <=> Caffeoyl-CoA + Shikimate (R07433, EC 2.3.1.133). Catalysed by shikimate O-hydroxycinnamoyltransferase: 126583069, 126597764, 126609976, 126609977, 126585268, 126585269, 126587242, 126618503, GLC, 126606568, 126606570, 126606571, 126595200, 126595499, 126596354, 126596718, 126596720, SHT.
Step 10: Caffeoyl-CoA => Feruloyl-CoA. S-Adenosyl-L-methionine + Caffeoyl-CoA <=> S-Adenosyl-L-homocysteine + Feruloyl-CoA (R01942, EC 2.1.1.104). Catalysed by caffeoyl-CoA O-methyltransferase: 126597263, 126597292, 126597306, 126585520, 126624175.
Step 11: Feruloyl-CoA => Coniferyl aldehyde. Coniferyl aldehyde + CoA + NADP+ <=> Feruloyl-CoA + NADPH + H+ (R02193, EC 1.2.1.44). Catalysed by cinnamoyl-CoA reductase: 126583119, 126611213.
Step 12: Coniferyl aldehyde => Coniferyl alcohol. Coniferyl alcohol + NADP+ <=> Coniferyl aldehyde + NADPH + H+ (R02593, EC 1.1.1.195). Catalysed by cinnamyl-alcohol dehydrogenase: 126610012, 126584608, 126585680, 126600595, 126612471, 126612472, 126629303, 126601235, 126602146, 126632221, 126605660, 126623362; cinnamyl-alcohol dehydrogenase: 126585155, 126587640, 126620715, 126624268, 126624292.
Step 13: From the product of step 11: Coniferyl aldehyde => 5-Hydroxyconiferaldehyde. Coniferyl aldehyde + NADPH + H+ + Oxygen <=> 5-Hydroxyconiferaldehyde + NADP+ + H2O (R06572, EC 1.14.13.-). Catalysed by ferulate-5-hydroxylase: 126584967, 126613915, 126605883.
Step 14: 5-Hydroxyconiferaldehyde => Sinapoyl aldehyde. 5-Hydroxyconiferaldehyde + S-Adenosyl-L-methionine <=> Sinapoyl aldehyde + S-Adenosyl-L-homocysteine (R06576, EC 2.1.1.68). Catalysed by caffeic acid 3-O-methyltransferase / acetylserotonin O-methyltransferase / flavone 3'-O-methyltransferase: LOC126587406 (126587406), 126587408, LOC126629573 (126629573), LOC126629826 (126629826), LOC126630014 (126630014), LOC126630015 (126630015), LOC126630016 (126630016), LOC126630017 (126630017), LOC126630193 (126630193), LOC126602260 (126602260), LOC126602261 (126602261), LOC126617782 (126617782), LOC126602960 (126602960), LOC126633822 (126633822), LOC126633858 (126633858), LOC126622479 (126622479), LOC126622651 (126622651), LOC126624198 (126624198), LOC126625233 (126625233), LOC126625250 (126625250).
Step 15: Sinapoyl aldehyde => Sinapyl alcohol. Sinapyl alcohol + NADP+ <=> Sinapoyl aldehyde + NADPH + H+ (R03918, EC 1.1.1.195). Catalysed by cinnamyl-alcohol dehydrogenase: 126610012, 126584608, 126585680, 126600595, 126612471, 126612472, 126629303, 126601235, 126602146, 126632221, 126605660, 126623362; cinnamyl-alcohol dehydrogenase: 126585155, 126587640, 126620715, 126624268, 126624292.

[Further reactions]
  trans-Cinnamate => Cinnamoyl-CoA. ATP + trans-Cinnamate + CoA <=> AMP + Diphosphate + Cinnamoyl-CoA (R02255, EC 6.2.1.12). Catalysed by 4-coumarate--CoA ligase: 126599487, 126599488, 126625942, 126600049, 126611212, 126628593, 126589549, 126616581, 126596367, 126596716, ACOS5, 126625355.
  Cinnamoyl-CoA => Cinnamaldehyde. Cinnamaldehyde + CoA + NADP+ <=> Cinnamoyl-CoA + NADPH + H+ (R02506, EC 1.2.1.44). Catalysed by cinnamoyl-CoA reductase: 126583119, 126611213.
  Cinnamoyl-CoA => p-Coumaroyl-CoA. Cinnamoyl-CoA + [Reduced NADPH---hemoprotein reductase] + Oxygen <=> p-Coumaroyl-CoA + [Oxidized NADPH---hemoprotein reductase] + H2O (R08815, EC 1.14.14.91). Catalysed by trans-cinnamate 4-monooxygenase: LOC126614664, LOC126614665, LOC126614666, LOC126614668, C4H.
  p-Coumaroyl-CoA => p-Coumaroyl quinic acid. p-Coumaroyl-CoA + Quinate <=> CoA + p-Coumaroyl quinic acid (R07432, EC 2.3.1.133). Catalysed by shikimate O-hydroxycinnamoyltransferase: 126583069, 126597764, 126609976, 126609977, 126585268, 126585269, 126587242, 126618503, GLC, 126606568, 126606570, 126606571, 126595200, 126595499, 126596354, 126596718, 126596720, SHT.
  p-Coumaroyl quinic acid => Chlorogenate. p-Coumaroyl quinic acid + [Reduced NADPH---hemoprotein reductase] + Oxygen <=> Chlorogenate + [Oxidized NADPH---hemoprotein reductase] + H2O (R04342, EC 1.14.14.96). Catalysed by 5-O-(4-coumaroyl)-D-quinate 3'-monooxygenase: 126599158, 126603427, 126631773, 126631775, 126605902.
  Chlorogenate => Caffeoyl-CoA. Caffeoyl-CoA + Quinate <=> CoA + Chlorogenate (R01945, EC 2.3.1.133). Catalysed by shikimate O-hydroxycinnamoyltransferase: 126583069, 126597764, 126609976, 126609977, 126585268, 126585269, 126587242, 126618503, GLC, 126606568, 126606570, 126606571, 126595200, 126595499, 126596354, 126596718, 126596720, SHT.
  Caffeoyl-CoA => Caffeic aldehyde. Caffeic aldehyde + CoA + NADP+ <=> Caffeoyl-CoA + NADPH + H+ (R01941, EC 1.2.1.44). Catalysed by cinnamoyl-CoA reductase: 126583119, 126611213.
  Caffeic aldehyde => Caffeyl alcohol. Caffeic aldehyde + NADPH + H+ <=> Caffeyl alcohol + NADP+ (R06571, EC 1.1.1.195). Catalysed by cinnamyl-alcohol dehydrogenase: 126610012, 126584608, 126585680, 126600595, 126612471, 126612472, 126629303, 126601235, 126602146, 126632221, 126605660, 126623362.
  Caffeyl alcohol => Coniferyl alcohol. Caffeyl alcohol + S-Adenosyl-L-methionine <=> Coniferyl alcohol + S-Adenosyl-L-homocysteine (R06575, EC 2.1.1.68). Catalysed by caffeic acid 3-O-methyltransferase / acetylserotonin O-methyltransferase / flavone 3'-O-methyltransferase: LOC126587406, 126587408, LOC126629573, LOC126629826, LOC126630014, LOC126630015, LOC126630016, LOC126630017, LOC126630193, LOC126602260, LOC126602261, LOC126617782, LOC126602960, LOC126633822, LOC126633858, LOC126622479, LOC126622651, LOC126624198, LOC126625233, LOC126625250.
  Coniferyl alcohol => Coniferin. UDP-glucose + Coniferyl alcohol <=> UDP + Coniferin (R02594, EC 2.4.1.111). Catalysed by coniferyl-alcohol glucosyltransferase: 126613900, 126603914, 126604959, 126582059.
  Coniferyl alcohol <=> Guaiacyl lignin (R02596, EC 1.11.1.7). Catalysed by peroxidase: LOC126582936 (126582936), 126597203, LOC126597564 (126597564), LOC126597565 (126597565), LOC126609390 (126609390), LOC126610254 (126610254), LOC126610292 (126610292), LOC126625879 (126625879), LOC126583591 (126583591), LOC126583934 (126583934), 126598733, 126610630, LOC126626242 (126626242), 126626243, PER64 (126584455), LOC126585009 (126585009), LOC126600112 (126600112), LOC126600173 (126600173), LOC126611740 (126611740), 126611976, 126600961, LOC126601084 (126601084), LOC126586357 (126586357), LOC126614643 (126614643), LOC126627899 (126627899), LOC126628249 (126628249), LOC126628256 (126628256), LOC126628291 (126628291), LOC126587018 (126587018), LOC126587118 (126587118), LOC126615449 (126615449), LOC126615609 (126615609), LOC126615610 (126615610), LOC126588455 (126588455), LOC126588457 (126588457), LOC126588575 (126588575), LOC126616029 (126616029), LOC126616030 (126616030), LOC126616201 (126616201), LOC126616202 (126616202), LOC126616203 (126616203), LOC126616204 (126616204), RHS18 (126616414), LOC126616425 (126616425), LOC126616438 (126616438), LOC126589505 (126589505), LOC126601658 (126601658), LOC126616805 (126616805), LOC126617355 (126617355), LOC126630373 (126630373), LOC126630434 (126630434), LOC126590538 (126590538), LOC126590712 (126590712), LOC126590713 (126590713), LOC126602541 (126602541), LOC126617787 (126617787), LOC126631635 (126631635), LOC126591493 (126591493), LOC126619351 (126619351), LOC126632561 (126632561), LOC126632831 (126632831), LOC126592843 (126592843), LOC126604316 (126604316), LOC126604540 (126604540), LOC126604863 (126604863), LOC126604902 (126604902), LOC126619547 (126619547), 126619636, LOC126619699 (126619699), LOC126620121 (126620121), LOC126632996 (126632996), LOC126632997 (126632997), LOC126632998 (126632998), LOC126632999 (126632999), PRX52 (126633287), LOC126605626 (126605626), LOC126621733 (126621733), LOC126634233 (126634233), LOC126634279 (126634279), LOC126594097 (126594097), LOC126594403 (126594403), LOC126622258 (126622258), LOC126594918 (126594918), LOC126595565 (126595565), LOC126607498 (126607498), LOC126595854 (126595854), LOC126607978 (126607978), LOC126607979 (126607979), LOC126608161 (126608161), LOC126623881 (126623881), LOC126596607 (126596607), LOC126597098 (126597098), 126608540, LOC126624518 (126624518), LOC126624630 (126624630), LOC126624981 (126624981); peroxiredoxin 6: PER1 (126595127).
  Coniferyl alcohol => 5-Hydroxyconiferyl alcohol. Coniferyl alcohol + NADPH + H+ + Oxygen <=> 5-Hydroxyconiferyl alcohol + NADP+ + H2O (R06573, EC 1.14.13.-). Catalysed by ferulate-5-hydroxylase: 126584967, 126613915, 126605883.
  5-Hydroxyconiferyl alcohol => Sinapyl alcohol. 5-Hydroxyconiferyl alcohol + S-Adenosyl-L-methionine <=> Sinapyl alcohol + S-Adenosyl-L-homocysteine (R06577, EC 2.1.1.68). Catalysed by caffeic acid 3-O-methyltransferase / acetylserotonin O-methyltransferase / flavone 3'-O-methyltransferase: LOC126587406, 126587408, LOC126629573, LOC126629826, LOC126630014, LOC126630015, LOC126630016, LOC126630017, LOC126630193, LOC126602260, LOC126602261, LOC126617782, LOC126602960, LOC126633822, LOC126633858, LOC126622479, LOC126622651, LOC126624198, LOC126625233, LOC126625250.
  Sinapyl alcohol => Syringin. UDP-glucose + Sinapyl alcohol <=> UDP + Syringin (R03605, EC 2.4.1.111). Catalysed by coniferyl-alcohol glucosyltransferase: 126613900, 126603914, 126604959, 126582059.
  Sinapyl alcohol <=> Syringyl lignin (R03919, EC 1.11.1.7). Catalysed by peroxidase: LOC126582936, 126597203, LOC126597564, LOC126597565, LOC126609390, LOC126610254, LOC126610292, LOC126625879, LOC126583591, LOC126583934, 126598733, 126610630, LOC126626242, 126626243, PER64, LOC126585009, LOC126600112, LOC126600173, LOC126611740, 126611976, 126600961, LOC126601084, LOC126586357, LOC126614643, LOC126627899, LOC126628249, LOC126628256, LOC126628291, LOC126587018, LOC126587118, LOC126615449, LOC126615609, LOC126615610, LOC126588455, LOC126588457, LOC126588575, LOC126616029, LOC126616030, LOC126616201, LOC126616202, LOC126616203, LOC126616204, RHS18, LOC126616425, LOC126616438, LOC126589505, LOC126601658, LOC126616805, LOC126617355, LOC126630373, LOC126630434, LOC126590538, LOC126590712, LOC126590713, LOC126602541, LOC126617787, LOC126631635, LOC126591493, LOC126619351, LOC126632561, LOC126632831, LOC126592843, LOC126604316, LOC126604540, LOC126604863, LOC126604902, LOC126619547, 126619636, LOC126619699, LOC126620121, LOC126632996, LOC126632997, LOC126632998, LOC126632999, PRX52, LOC126605626, LOC126621733, LOC126634233, LOC126634279, LOC126594097, LOC126594403, LOC126622258, LOC126594918, LOC126595565, LOC126607498, LOC126595854, LOC126607978, LOC126607979, LOC126608161, LOC126623881, LOC126596607, LOC126597098, 126608540, LOC126624518, LOC126624630, LOC126624981; peroxiredoxin 6: PER1.
  5-Hydroxyconiferyl alcohol <=> 5-Hydroxy-guaiacyl lignin (R07443, EC 1.11.1.7). Catalysed by peroxidase: LOC126582936, 126597203, LOC126597564, LOC126597565, LOC126609390, LOC126610254, LOC126610292, LOC126625879, LOC126583591, LOC126583934, 126598733, 126610630, LOC126626242, 126626243, PER64, LOC126585009, LOC126600112, LOC126600173, LOC126611740, 126611976, 126600961, LOC126601084, LOC126586357, LOC126614643, LOC126627899, LOC126628249, LOC126628256, LOC126628291, LOC126587018, LOC126587118, LOC126615449, LOC126615609, LOC126615610, LOC126588455, LOC126588457, LOC126588575, LOC126616029, LOC126616030, LOC126616201, LOC126616202, LOC126616203, LOC126616204, RHS18, LOC126616425, LOC126616438, LOC126589505, LOC126601658, LOC126616805, LOC126617355, LOC126630373, LOC126630434, LOC126590538, LOC126590712, LOC126590713, LOC126602541, LOC126617787, LOC126631635, LOC126591493, LOC126619351, LOC126632561, LOC126632831, LOC126592843, LOC126604316, LOC126604540, LOC126604863, LOC126604902, LOC126619547, 126619636, LOC126619699, LOC126620121, LOC126632996, LOC126632997, LOC126632998, LOC126632999, PRX52, LOC126605626, LOC126621733, LOC126634233, LOC126634279, LOC126594097, LOC126594403, LOC126622258, LOC126594918, LOC126595565, LOC126607498, LOC126595854, LOC126607978, LOC126607979, LOC126608161, LOC126623881, LOC126596607, LOC126597098, 126608540, LOC126624518, LOC126624630, LOC126624981; peroxiredoxin 6: PER1.
  Caffeic aldehyde => Coniferyl aldehyde. Caffeic aldehyde + S-Adenosyl-L-methionine <=> Coniferyl aldehyde + S-Adenosyl-L-homocysteine (R06574, EC 2.1.1.68). Catalysed by caffeic acid 3-O-methyltransferase / acetylserotonin O-methyltransferase / flavone 3'-O-methyltransferase: LOC126587406, 126587408, LOC126629573, LOC126629826, LOC126630014, LOC126630015, LOC126630016, LOC126630017, LOC126630193, LOC126602260, LOC126602261, LOC126617782, LOC126602960, LOC126633822, LOC126633858, LOC126622479, LOC126622651, LOC126624198, LOC126625233, LOC126625250.
  Coniferyl aldehyde => Ferulate. Coniferyl aldehyde + H2O + NAD+ <=> Ferulate + NADH + H+ (R05700, EC 1.2.1.68). Catalysed by coniferyl-aldehyde dehydrogenase: ALDH2C4 (126601446), 126594665, 126594702, 126594728, 126594743.
  Ferulate => Feruloyl-CoA. ATP + Ferulate + CoA <=> AMP + Diphosphate + Feruloyl-CoA (R02194, EC 6.2.1.12). Catalysed by 4-coumarate--CoA ligase: 126599487, 126599488, 126625942, 126600049, 126611212, 126628593, 126589549, 126616581, 126596367, 126596716, ACOS5, 126625355.
  5-Hydroxyferuloyl-CoA => 5-Hydroxyconiferaldehyde. 5-Hydroxyferuloyl-CoA + NADPH + H+ <=> 5-Hydroxyconiferaldehyde + CoA + NADP+ (R06569, EC 1.2.1.44). Catalysed by cinnamoyl-CoA reductase: 126583119, 126611213.
  5-Hydroxyconiferaldehyde => 5-Hydroxyconiferyl alcohol. 5-Hydroxyconiferaldehyde + NADPH + H+ <=> 5-Hydroxyconiferyl alcohol + NADP+ (R06570, EC 1.1.1.195). Catalysed by cinnamyl-alcohol dehydrogenase: 126610012, 126584608, 126585680, 126600595, 126612471, 126612472, 126629303, 126601235, 126602146, 126632221, 126605660, 126623362; cinnamyl-alcohol dehydrogenase: 126585155, 126587640, 126620715, 126624268, 126624292.
  5-Hydroxyferuloyl-CoA => Sinapoyl-CoA. 5-Hydroxyferuloyl-CoA + S-Adenosyl-L-methionine <=> Sinapoyl-CoA + S-Adenosyl-L-homocysteine (R06578, EC 2.1.1.104). Catalysed by caffeoyl-CoA O-methyltransferase: 126597263, 126597292, 126597306, 126585520, 126624175.
  Sinapoyl-CoA => Sinapoyl aldehyde. Sinapoyl aldehyde + CoA + NADP+ <=> Sinapoyl-CoA + NADPH + H+ (R02220, EC 1.2.1.44). Catalysed by cinnamoyl-CoA reductase: 126583119, 126611213.
  Sinapoyl aldehyde => Sinapate. Sinapoyl aldehyde + NAD+ + H2O <=> Sinapate + NADH + H+ (R07441, EC 1.2.1.68). Catalysed by coniferyl-aldehyde dehydrogenase: ALDH2C4, 126594665, 126594702, 126594728, 126594743.
  Sinapate => Sinapoyl-CoA. ATP + Sinapate + CoA <=> AMP + Diphosphate + Sinapoyl-CoA (R02221, EC 6.2.1.12). Catalysed by 4-coumarate--CoA ligase: 126599487, 126599488, 126625942, 126600049, 126611212, 126628593, 126589549, 126616581, 126596367, 126596716, ACOS5, 126625355.
  Sinapoyl aldehyde => Sinapate. Sinapoyl aldehyde + NADP+ + H2O <=> Sinapate + NADPH + H+ (R07442, EC 1.2.1.68). Catalysed by coniferyl-aldehyde dehydrogenase: ALDH2C4, 126594665, 126594702, 126594728, 126594743.
  Ferulate => 5-Hydroxyferulic acid. Ferulate + NADPH + H+ + Oxygen <=> 5-Hydroxyferulic acid + NADP+ + H2O (R07440, EC 1.14.13.-). Catalysed by ferulate-5-hydroxylase: 126584967, 126613915, 126605883.
  5-Hydroxyferulic acid => Sinapate. S-Adenosyl-L-methionine + 5-Hydroxyferulic acid <=> S-Adenosyl-L-homocysteine + Sinapate (R02379, EC 2.1.1.68). Catalysed by caffeic acid 3-O-methyltransferase / acetylserotonin O-methyltransferase / flavone 3'-O-methyltransferase: LOC126587406, 126587408, LOC126629573, LOC126629826, LOC126630014, LOC126630015, LOC126630016, LOC126630017, LOC126630193, LOC126602260, LOC126602261, LOC126617782, LOC126602960, LOC126633822, LOC126633858, LOC126622479, LOC126622651, LOC126624198, LOC126625233, LOC126625250.
  5-Hydroxyferulic acid => 5-Hydroxyferuloyl-CoA. 5-Hydroxyferulic acid + CoA + ATP <=> 5-Hydroxyferuloyl-CoA + AMP + Diphosphate (R06583, EC 6.2.1.12). Catalysed by 4-coumarate--CoA ligase: 126599487, 126599488, 126625942, 126600049, 126611212, 126628593, 126589549, 126616581, 126596367, 126596716, ACOS5, 126625355.
  Coniferyl aldehyde => Ferulate. Coniferyl aldehyde + H2O + NADP+ <=> Ferulate + NADPH + H+ (R05701, EC 1.2.1.68). Catalysed by coniferyl-aldehyde dehydrogenase: ALDH2C4, 126594665, 126594702, 126594728, 126594743.
  Caffeate => Caffeoyl-CoA. ATP + Caffeate + CoA <=> AMP + Diphosphate + Caffeoyl-CoA (R01943, EC 6.2.1.12). Catalysed by 4-coumarate--CoA ligase: 126599487, 126599488, 126625942, 126600049, 126611212, 126628593, 126589549, 126616581, 126596367, 126596716, ACOS5, 126625355.
  Caffeate => Ferulate. S-Adenosyl-L-methionine + Caffeate <=> S-Adenosyl-L-homocysteine + Ferulate (R03366, EC 2.1.1.68). Catalysed by caffeic acid 3-O-methyltransferase / acetylserotonin O-methyltransferase / flavone 3'-O-methyltransferase: LOC126587406, 126587408, LOC126629573, LOC126629826, LOC126630014, LOC126630015, LOC126630016, LOC126630017, LOC126630193, LOC126602260, LOC126602261, LOC126617782, LOC126602960, LOC126633822, LOC126633858, LOC126622479, LOC126622651, LOC126624198, LOC126625233, LOC126625250.
  4-Coumaryl alcohol => 4-Hydroxycinnamyl alcohol 4-D-glucoside. UDP-glucose + 4-Coumaryl alcohol <=> UDP + 4-Hydroxycinnamyl alcohol 4-D-glucoside (R04005, EC 2.4.1.111). Catalysed by coniferyl-alcohol glucosyltransferase: 126613900, 126603914, 126604959, 126582059.
  4-Coumaryl alcohol <=> p-Hydroxyphenyl lignin (R04007, EC 1.11.1.7). Catalysed by peroxidase: LOC126582936, 126597203, LOC126597564, LOC126597565, LOC126609390, LOC126610254, LOC126610292, LOC126625879, LOC126583591, LOC126583934, 126598733, 126610630, LOC126626242, 126626243, PER64, LOC126585009, LOC126600112, LOC126600173, LOC126611740, 126611976, 126600961, LOC126601084, LOC126586357, LOC126614643, LOC126627899, LOC126628249, LOC126628256, LOC126628291, LOC126587018, LOC126587118, LOC126615449, LOC126615609, LOC126615610, LOC126588455, LOC126588457, LOC126588575, LOC126616029, LOC126616030, LOC126616201, LOC126616202, LOC126616203, LOC126616204, RHS18, LOC126616425, LOC126616438, LOC126589505, LOC126601658, LOC126616805, LOC126617355, LOC126630373, LOC126630434, LOC126590538, LOC126590712, LOC126590713, LOC126602541, LOC126617787, LOC126631635, LOC126591493, LOC126619351, LOC126632561, LOC126632831, LOC126592843, LOC126604316, LOC126604540, LOC126604863, LOC126604902, LOC126619547, 126619636, LOC126619699, LOC126620121, LOC126632996, LOC126632997, LOC126632998, LOC126632999, PRX52, LOC126605626, LOC126621733, LOC126634233, LOC126634279, LOC126594097, LOC126594403, LOC126622258, LOC126594918, LOC126595565, LOC126607498, LOC126595854, LOC126607978, LOC126607979, LOC126608161, LOC126623881, LOC126596607, LOC126597098, 126608540, LOC126624518, LOC126624630, LOC126624981; peroxiredoxin 6: PER1.
  5-O-Caffeoylshikimic acid => Caffeate. 5-O-Caffeoylshikimic acid + H2O <=> Caffeate + Shikimate (R10701, EC 3.1.1.-). Catalysed by caffeoylshikimate esterase: 126612593, 126612595, 126612617, 126614857, 126627997, 126589273, 126622941, 126607903, 126582273, 126609005.

[Compounds on the reference map, across all species]
L-Phenylalanine; L-Tyrosine; p-Coumaroyl-CoA; Spermidine; Caffeoyl-CoA; Feruloyl-CoA; Sinapoyl-CoA; trans-Cinnamate; Sinapate; Cinnamoyl-CoA; Coniferyl alcohol; Coniferin; 4-Coumarate; Chlorogenate; Cinnamaldehyde; Sinapine; 1-O-Sinapoyl-beta-D-glucose; Caffeate; Ferulate; Syringin; Sinapyl alcohol; 4-Coumaryl alcohol; Coniferyl aldehyde; Sinapoyl malate; 4-Coumaroylshikimate; 3-(2-Carboxyethenyl)-cis,cis-muconate; 4-Hydroxycinnamyl aldehyde; Sinapoyl aldehyde; 5-Hydroxyferulic acid; 4-Hydroxystyrene; 4-Hydroxycinnamyl alcohol 4-D-glucoside; 4-Vinylcatechol; Anethole; 5-O-Caffeoylshikimic acid; Estragole; Eugenol; Methyleugenol; Isoeugenol; Methylisoeugenol; Caffeic aldehyde; 5-Hydroxyferuloyl-CoA; 5-Hydroxyconiferaldehyde; 5-Hydroxyconiferyl alcohol; Caffeyl alcohol; p-Coumaroyl quinic acid; p-Hydroxyphenyl lignin; Guaiacyl lignin; Syringyl lignin; 5-Hydroxy-guaiacyl lignin; Chavicol; N1,N5,N10-Tricoumaroyl spermidine; N1,N5,N10-Tricaffeoyl spermidine; N1,N5,N10-Triferuloyl spermidine; N1,N5,N10-Tri(hydroxyferuloyl) spermidine; N1,N5-Di(hydroxyferuloyl)-N10-sinapoyl spermidine; Coniferyl acetate; Isochavicol; Coumaryl acetate

[Modules complete in this genome]
  Flavanone biosynthesis, phenylalanine => naringenin (M00137)
  Monolignol biosynthesis, phenylalanine/tyrosine => monolignol (M00039)

[Related pathways]
  Ubiquinone and other terpenoid-quinone biosynthesis; Phenylalanine, tyrosine and tryptophan biosynthesis; Flavonoid biosynthesis; Stilbenoid, diarylheptanoid and gingerol biosynthesis
